Organism: Roseovarius faecimaris. Proteins placed by automatic annotation (unreviewed entries).

Other members. Genes: efp (EI983_13310, A0A6I6ITU2)

Pathway: polypeptide chain elongation (protein biosynthesis) in Roseovarius faecimaris.
